Pathway: ABC transporters - Bacillus tropicus
KEGG pathway btro02010
Organism: Bacillus tropicus (Prokaryotes > Bacteria > Bacilli > Bacillus)
Genes are placed on KEGG's reference pathway by orthology. The organism may not use every step.
Only part of this genome's gene assignments is listed here.
Class: Environmental Information Processing > Membrane transport

[Interactions and regulation (reference wiring, genes placed by orthology)]
* Orthophosphate is linked to the complex of pstB + pstA + pstC (relation type not given).
* Orthophosphoric monoester is linked to the complex of phnC + phnE (relation type not given).
* Teichoic acid is linked to tagH (relation type not given).
* Alkanesulfonate is linked to FJR70_04540 [ssuB] (relation type not given).
* L-Aspartate/L-Glutamate/L-Glutamine is linked to the complex of glnH + FJR70_25465 [peb1B]/FJR70_25470 [peb1B] + FJR70_25455 [peb1C] (relation type not given).
* Hemine is linked to FJR70_03075 [hrtB] (relation type not given).
* Spermidine/Putrescine is linked to the complex of potA + potB + potC + potD (relation type not given).
* Fe3+ is linked to FJR70_01180 [afuC]/FJR70_28890 [afuC] (relation type not given).
* Molybdate is linked to the complex of modB + modA (relation type not given).
* L-Cystine is linked to the complex of FJR70_26645 [tcyC] + FJR70_26640 [tcyB] (relation type not given).
* L-Arginine/L-Lysine/L-Histidine is linked to FJR70_14520 [artR] (relation type not given).
* Maltose/Maltodextrin is linked to ugpC (relation type not given).
* Betaine/Choline/L-Proline is linked to the complex of proV + FJR70_05230 [proW] + FJR70_05220 [proX] (relation type not given).
* Betaine/Choline/L-Proline is linked to FJR70_08240 [opuA] (relation type not given).
* Galactose oligosaccharide/Cyclomaltodextrin/Maltodextrin is linked to the complex of ugpC + malD + malC (relation type not given).
* L-Valine/L-Leucine/L-Isoleucine is linked to FJR70_09940 [livK] (relation type not given).
* Melibiose/Raffinose/Isomaltotriose is linked to ugpC (relation type not given).
* Mannitol/D-Sorbitol is linked to ugpC (relation type not given).
* D-Methionine is linked to FJR70_19165 [metN]/FJR70_23535 [metN]/FJR70_25735 [metN] (relation type not given).
* Sucrose/Maltose/alpha,alpha-Trehalose is linked to ugpC (relation type not given).
* Oligopeptide is linked to FJR70_28145 [oppD] (relation type not given).
* Cellobiose is linked to ugpC (relation type not given).
* alpha-1,5-L-Arabinobiose/alpha-1,5-L-Arabinotriose/alpha-1,5-L-Arabinotetraose is linked to ugpC (relation type not given).
* Chitobiose is linked to ugpC (relation type not given).
* D-Glucose/D-Mannose is linked to ugpC (relation type not given).
* Adenosine/Inosine/Uridine is linked to the complex of FJR70_12340 [bmpA] + FJR70_12325 [nupC] (relation type not given).
* Zinc cation is linked to the complex of FJR70_15200 [znuC] + FJR70_15195 [znuB] + FJR70_09475 [znuA] (relation type not given).
* AI-2/D-Ribose/D-Xylose is linked to the complex of rbsA + rbsC + rbsB (relation type not given).
* AI-2 is linked to the complex of FJR70_04305 [lsrD] + lsrB (relation type not given).
* sn-Glycerol 3-phosphate is linked to ugpC (relation type not given).

[Genes]
* FJR70_09940: ABC transporter permease [K01999]
* proV (FJR70_05225): glycine betaine/L-proline ABC transporter ATP-binding protein ProV [K02000; EC 7.6.2.9]
* FJR70_05230: proline/glycine betaine ABC transporter permease [K02001]
* FJR70_05220: glycine betaine ABC transporter substrate-binding protein [K02002]
* FJR70_01180: ABC transporter ATP-binding protein [K02010; EC 7.2.2.7]
* FJR70_28890: putative 2-aminoethylphosphonate ABC transporter ATP-binding protein [K02010; EC 7.2.2.7]
* modB (FJR70_22800): molybdate transport system permease protein [K02018]
* modA (FJR70_22805): molybdate transport system substrate-binding protein [K02020]
* pstB (FJR70_15135): phosphate ABC transporter ATP-binding protein [K02036; EC 7.3.2.1]
* pstC (FJR70_15145): phosphate transport system permease protein [K02037]
* pstC (FJR70_25870): phosphate transport system permease protein [K02037]
* pstA (FJR70_15140): phosphate transport system permease protein [K02038]
* pstA (FJR70_25875): phosphate transport system permease protein [K02038]
* phnC (FJR70_11670): phosphonate ABC transporter ATP-binding protein [K02041; EC 7.3.2.2]
* phnE (FJR70_11660): phosphonate transport system permease protein [K02042]
* phnE (FJR70_11665): phosphonate transport system permease protein [K02042]
* FJR70_19165: methionine ABC transporter ATP-binding protein [K02071]
* FJR70_23535: methionine ABC transporter ATP-binding protein [K02071]
* FJR70_25735: ATP-binding cassette domain-containing protein [K02071]
* ugpC (FJR70_25060): sn-glycerol-3-phosphate ABC transporter ATP-binding protein UgpC [K05816; EC 7.6.2.10]
* FJR70_08240: ABC transporter ATP-binding protein [K05847; EC 7.6.2.9]
* rbsD (FJR70_25595): D-ribose pyranase [K06726; EC 5.4.99.62]
* FJR70_12340: BMP family ABC transporter substrate-binding protein [K07335]
* tagH (FJR70_20485): teichoic acids export ABC transporter ATP-binding subunit TagH [K09693; EC 7.5.2.4]
* ftsX (FJR70_20050): cell division transport system permease protein [K09811]
* ftsE (FJR70_20055): cell division transport system ATP-binding protein [K09812]
* FJR70_03075: ABC transporter permease [K09813]
* FJR70_09475: zinc ABC transporter substrate-binding protein [K09815]
* FJR70_15195: metal ABC transporter permease [K09816]
* FJR70_15200: metal ABC transporter ATP-binding protein [K09817; EC 7.2.2.20]
* FJR70_26640: amino acid ABC transporter permease [K10009]
* FJR70_26645: amino acid ABC transporter ATP-binding protein [K10010; EC 7.4.2.1]
* glnH (FJR70_25460): aspartate/glutamate/glutamine transport system substrate-binding protein [K10039]
* FJR70_25465: amino acid ABC transporter permease [K10040]
* FJR70_25470: amino acid ABC transporter permease [K10040]
* FJR70_25455: amino acid ABC transporter ATP-binding protein [K10041; EC 7.4.2.1]
* ugpC (FJR70_13810): multiple sugar transport system ATP-binding protein [K10112; EC 7.5.2.-]
* rbsB (FJR70_25610): ribose transport system substrate-binding protein [K10439]
* rbsC (FJR70_25605): ribose transport system permease protein [K10440]
* rbsA (FJR70_25600): ribose ABC transporter ATP-binding protein RbsA [K10441; EC 7.5.2.7]
* lsrB (FJR70_04310): AI-2 transport system substrate-binding protein [K10555]
* FJR70_04305: autoinducer 2 import system permease LsrD [K10557]
* potD (FJR70_28720): spermidine/putrescine transport system substrate-binding protein [K11069]
* potC (FJR70_28715): spermidine/putrescine transport system permease protein [K11070]
* potB (FJR70_28710): spermidine/putrescine transport system permease protein [K11071]
* potA (FJR70_28705): spermidine/putrescine ABC transporter ATP-binding protein PotA [K11072; EC 7.6.2.11]
* FJR70_04540: ABC transporter ATP-binding protein [K15555; EC 7.6.2.14]
* FJR70_28145: ABC transporter ATP-binding protein [K15583]
* malC (FJR70_13790): arabinogalactan oligomer / maltooligosaccharide transport system permease protein [K15771]
* malD (FJR70_13785): arabinogalactan oligomer / maltooligosaccharide transport system permease protein [K15772]
* cydC (FJR70_09870): ATP-binding cassette, subfamily C, bacterial CydC [K16012]
* cydD (FJR70_09875): ATP-binding cassette, subfamily C, bacterial CydD [K16013]
* FJR70_14160: ABC transporter permease [K16919]
* FJR70_09805: ABC transporter ATP-binding protein [K18104; EC 7.6.2.2]
* abc-f (FJR70_06250): macrolide transport system ATP-binding/permease protein [K18231]
* FJR70_14520: amino acid ABC transporter ATP-binding protein [K23060; EC 7.4.2.1]
* FJR70_12325: ABC transporter permease [K23536]
